L-lysine biosynthesis via DAP pathway in Daedalea quercina L-15889

Class: Amino-acid biosynthesis. Proteins placed by automatic annotation (unreviewed entries).

Sub-pathway: (S)-tetrahydrodipicolinate from L-aspartate
Step 2 of 4: aspartate-semialdehyde dehydrogenase (EC 1.2.1.11). Genes: DAEQUDRAFT_689396 (A0A165R4C9)
  L-aspartate 4-semialdehyde + phosphate + NADP(+) = 4-phospho-L-aspartate + NADPH + H(+) [RHEA:24284]

Sub-pathway: LL-2,6-diaminopimelate from (S)-tetrahydrodipicolinate (succinylase route)
Step 3 of 3: succinyl-diaminopimelate desuccinylase (EC 3.5.1.18). Genes: DAEQUDRAFT_745626 (A0A165PRT1)
  N-succinyl-(2S,6S)-2,6-diaminopimelate + H2O = (2S,6S)-2,6-diaminopimelate + succinate [RHEA:22608]
